3-deoxy-D-manno-octulosonate biosynthesis in Xylanibacter rarus

Class: Carbohydrate biosynthesis. Proteins placed by automatic annotation (unreviewed entries).

Sub-pathway: 3-deoxy-D-manno-octulosonate from D-ribulose 5-phosphate
Step 2 of 3: 3-deoxy-8-phosphooctulonate synthase (EC 2.5.1.55). Genes: ACU52_08505 (A0A8E1QYQ5)
  D-arabinose 5-phosphate + phosphoenolpyruvate + H2O = 3-deoxy-alpha-D-manno-2-octulosonate-8-phosphate + phosphate [RHEA:14053]
